Organism: Arabis alpina
Source: PlantRegMap
Method: promoter motif matches that lie in conserved elements or pass the FunTFBS conservation filter

Targets with a functional binding site (FunTFBS) (68):
AALP_AA2G059800 AALP_AA8G454900 AALP_AA3G220900 AALP_AA3G249900 AALP_AA4G061100 AALP_AA6G300300 AALP_AA6G094200 AALP_AA6G185600 AALP_AA1G028000 AALP_AA1G028100 AALP_AA8G470100 AALP_AA4G194800 AALP_AAs70859U000100 AALP_AA3G209700 AALP_AA3G376200 AALP_AA3G266500 AALP_AA8G334100 AALP_AA3G130600 AALP_AA1G292900 AALP_AA7G041200 AALP_AA1G271400 AALP_AA2G168800 AALP_AA1G022000 AALP_AA5G268800 AALP_AA8G261400
AALP_AA1G120700 AALP_AA5G257000 AALP_AA5G234100 AALP_AA1G285400 AALP_AA1G151600 AALP_AA8G128600 AALP_AA8G074100 AALP_AA8G261300 AALP_AA1G349700 AALP_AA5G095100 AALP_AAs43032U000600 AALP_AA7G190800 AALP_AA1G232800 AALP_AA4G094900 AALP_AA2G236200 AALP_AA2G256300 AALP_AA8G276000 AALP_AA5G222300 AALP_AA3G314900 AALP_AA3G051200 AALP_AA4G247000 AALP_AA5G108900 AALP_AA5G009600 AALP_AAs42446U000200 AALP_AA2G118700
AALP_AA1G161200 AALP_AA3G212400 AALP_AA2G015600 AALP_AA8G489900 AALP_AA4G041800 AALP_AA3G099200 AALP_AA2G256400 AALP_AA1G314800 AALP_AA1G120800 AALP_AA1G349400 AALP_AA4G246900 AALP_AA8G376900 AALP_AA3G028500 AALP_AA7G210100 AALP_AA3G086600 AALP_AA8G508800 AALP_AA1G349800 AALP_AA1G120500

Targets with a motif in a conserved element (142):
AALP_AA1G011600, AALP_AA1G069900, AALP_AA1G101000, AALP_AA1G102500, AALP_AA1G102600, AALP_AA1G121700, AALP_AA1G126200, AALP_AA1G154100, AALP_AA1G176500, AALP_AA1G191100, AALP_AA1G206700, AALP_AA1G210800, AALP_AA1G212200, AALP_AA1G245700, AALP_AA1G277100, AALP_AA1G292600, AALP_AA1G294100, AALP_AA2G002200, AALP_AA2G047700, AALP_AA2G048200, AALP_AA2G050600, AALP_AA2G054100, AALP_AA2G092000, AALP_AA2G095100, AALP_AA2G102000,
AALP_AA2G148600, AALP_AA2G177500, AALP_AA2G180400, AALP_AA2G188500, AALP_AA2G195700, AALP_AA2G200400, AALP_AA2G220500, AALP_AA2G228300, AALP_AA2G236900, AALP_AA2G237000, AALP_AA3G054200, AALP_AA3G063600, AALP_AA3G064200, AALP_AA3G066600, AALP_AA3G093000, AALP_AA3G093100, AALP_AA3G099700, AALP_AA3G155900, AALP_AA3G170600, AALP_AA3G174700, AALP_AA3G250700, AALP_AA3G252600, AALP_AA3G269100, AALP_AA3G280600, AALP_AA3G291500,
AALP_AA3G338400, AALP_AA3G350500, AALP_AA4G015000, AALP_AA4G022300, AALP_AA4G022400, AALP_AA4G056600, AALP_AA4G073800, AALP_AA4G095900, AALP_AA4G174900, AALP_AA4G178800, AALP_AA4G194900, AALP_AA4G201100, AALP_AA5G031100, AALP_AA5G037000, AALP_AA5G038800, AALP_AA5G039200, AALP_AA5G040900, AALP_AA5G058700, AALP_AA5G093600, AALP_AA5G122800, AALP_AA5G131900, AALP_AA5G137800, AALP_AA5G147100, AALP_AA5G152500, AALP_AA5G169300,
AALP_AA5G188600, AALP_AA5G196900, AALP_AA5G200500, AALP_AA5G210400, AALP_AA5G268900, AALP_AA5G274500, AALP_AA5G279700, AALP_AA5G281900, AALP_AA6G030600, AALP_AA6G041300, AALP_AA6G043300, AALP_AA6G057500, AALP_AA6G100900, AALP_AA6G124800, AALP_AA6G209400, AALP_AA6G228900, AALP_AA6G234000, AALP_AA6G278500, AALP_AA6G355600, AALP_AA7G027800, AALP_AA7G034500, AALP_AA7G068000, AALP_AA7G094400, AALP_AA7G110900, AALP_AA7G173700,
AALP_AA7G195500, AALP_AA7G268000, AALP_AA8G019600, AALP_AA8G029400, AALP_AA8G031500, AALP_AA8G042800, AALP_AA8G045700, AALP_AA8G046100, AALP_AA8G047200, AALP_AA8G048600, AALP_AA8G079500, AALP_AA8G090900, AALP_AA8G091000, AALP_AA8G096800, AALP_AA8G102900, AALP_AA8G140000, AALP_AA8G168600, AALP_AA8G203300, AALP_AA8G308800, AALP_AA8G309400, AALP_AA8G333900, AALP_AA8G334000, AALP_AA8G340900, AALP_AA8G341000, AALP_AA8G388000,
AALP_AA8G388100, AALP_AA8G396100, AALP_AA8G400500, AALP_AA8G409100, AALP_AA8G425300, AALP_AA8G445900, AALP_AA8G473500, AALP_AA8G500700, AALP_AA8G502600, AALP_AA8G503500, AALP_AA8G511800, AALP_AA8G511900, AALP_AAs50386U000200, AALP_AAs60756U000100, AALP_AAs61025U000100, AALP_AAs67696U000200, MOCS3

Regulon: AALP_AA8G066600 targets
